Glycolysis in Gardnerella vaginalis

Class: Carbohydrate degradation. Proteins placed by automatic annotation (unreviewed entries).

Sub-pathway: D-glyceraldehyde 3-phosphate and glycerone phosphate from D-glucose
Step 2 of 4: glucose-6-phosphate isomerase (EC 5.3.1.9). Genes: pgi (AXE76_02670, A0A3E1IR09)
  alpha-D-glucose 6-phosphate = beta-D-fructose 6-phosphate [RHEA:11816]
Step 4 of 4: fructose-bisphosphate aldolase (EC 4.1.2.13). Genes: AXE76_05770 (A0A3E1IRN0)
  beta-D-fructose 1,6-bisphosphate = D-glyceraldehyde 3-phosphate + dihydroxyacetone phosphate [RHEA:14729]

Sub-pathway: D-glyceraldehyde 3-phosphate from glycerone phosphate
Step 1 of 1: triose-phosphate isomerase (EC 5.3.1.1). Genes: tpiA (AXE76_02180, A0A3E1IPW1)
  D-glyceraldehyde 3-phosphate = dihydroxyacetone phosphate [RHEA:18585]

Sub-pathway: pyruvate from D-glyceraldehyde 3-phosphate
Step 2 of 5: phosphoglycerate kinase (EC 2.7.2.3). Genes: pgk (AXE76_02185, A0A3E1IPV6)
  (2R)-3-phosphoglycerate + ATP = (2R)-3-phospho-glyceroyl phosphate + ADP [RHEA:14801]
Step 3 of 5: phosphoglycerate mutase (2,3-diphosphoglycerate-dependent) (EC 5.4.2.11); phosphoglycerate mutase (2,3-diphosphoglycerate-independent) (EC 5.4.2.12). Genes: gpmA (AXE76_00045, A0A133NM62)
  (2R)-2-phosphoglycerate = (2R)-3-phosphoglycerate [RHEA:15901]
Step 4 of 5: phosphopyruvate hydratase (EC 4.2.1.11). Genes: eno (AXE76_01175, A0A3E1IPF7)
  (2R)-2-phosphoglycerate = phosphoenolpyruvate + H2O [RHEA:10164]
Step 5 of 5: pyruvate kinase (EC 2.7.1.40). Genes: AXE76_00930 (A0A3E1IP86)
  pyruvate + ATP = phosphoenolpyruvate + ADP + H(+) [RHEA:18157]
